Oribacterium_sp._NK2B42_[OrispNK2B42_FD]-draft (thh32/MiMiC2): reductive TCA cycle II
Organism: Oribacterium sp. NK2B42
9 reactions and 5 genes.

- L-Malate <=> H2O + Fumarate in the cytosol. (S)-malate hydro-lyase (fumarate-forming) (EC 4.2.1.2), encoded by scaffold00027_32428_31094. KEGG R01082; MetaNetX MNXR99705.
- Citrate <=> Isocitrate in the cytosol. citrate hydroxymutase (EC 4.2.1.3, 4.2.1.4), encoded by (scaffold00012_18332_20461 or scaffold00012_3367_5418) and scaffold00037_25749_26693. KEGG R01324; MetaNetX MNXR95384.
- Isocitrate <=> H2O + cis-Aconitate in the cytosol. isocitrate hydro-lyase (cis-aconitate-forming) (EC 4.2.1.3, 4.2.1.4), encoded by (scaffold00012_18332_20461 or scaffold00012_3367_5418) and scaffold00037_25749_26693. KEGG R01900; MetaNetX MNXR95387.
- Citrate <=> H2O + cis-Aconitate in the cytosol. citrate hydro-lyase (cis-aconitate-forming) (EC 4.2.1.3, 4.2.1.4), encoded by (scaffold00012_18332_20461 or scaffold00012_3367_5418) and scaffold00037_25749_26693. KEGG R01325; MetaNetX MNXR95386.
- D-threo-Isocitric acid <=> H2O + cis-Aconitate in the cytosol. isocitrate hydro-lyase (cis-aconitate-forming) (EC 4.2.1.3, 4.2.1.4), encoded by (scaffold00012_18332_20461 or scaffold00012_3367_5418) and scaffold00037_25749_26693.
- D-erythro-Isocitric acid <=> H2O + cis-Aconitate in the cytosol. isocitrate hydro-lyase (cis-aconitate-forming) (EC 4.2.1.3, 4.2.1.4), encoded by (scaffold00012_18332_20461 or scaffold00012_3367_5418) and scaffold00037_25749_26693.
- ATP + 2-Oxoglutarate + H2CO3 => Phosphate + H+ + ADP + Oxalosuccinate in the cytosol. rxn11735 (EC 6.4.1.7), encoded by scaffold00001_97719_99059. KEGG R08201; MetaNetX MNXR111772.
- Citrate <=> D-threo-Isocitric acid in the cytosol. citrate hydroxymutase (EC 4.2.1.3, 4.2.1.4), encoded by (scaffold00012_18332_20461 or scaffold00012_3367_5418) and scaffold00037_25749_26693.
- Citrate <=> D-erythro-Isocitric acid in the cytosol. citrate hydroxymutase (EC 4.2.1.3, 4.2.1.4), encoded by (scaffold00012_18332_20461 or scaffold00012_3367_5418) and scaffold00037_25749_26693.

Genes: scaffold00027_32428_31094, scaffold00012_18332_20461, scaffold00012_3367_5418, scaffold00037_25749_26693, scaffold00001_97719_99059